Fatty acid biosynthesis - Thalassolituus hydrocarboniclasticus
KEGG pathway twan00061
Organism: Thalassolituus hydrocarboniclasticus (Prokaryotes > Bacteria > other Gammaproteobacteria > Thalassolituus)
Genes are placed on KEGG's reference pathway by orthology. The organism may not use every step.
Only part of this genome's gene assignments is listed here.
Class: Metabolism > Lipid metabolism

## Fatty acid biosynthesis, elongation (module M00083, complete in this genome)
1) Acetyl-[acyl-carrier protein] + Malonyl-[acyl-carrier protein] => Acetoacetyl-[acp]. Acetyl-[acyl-carrier protein] + Malonyl-[acyl-carrier protein] <=> Acetoacetyl-[acp] + CO2 + Acyl-carrier protein (R04355, EC 2.3.1.179, 2.3.1.41). Catalysed by 3-oxoacyl-[acyl-carrier-protein] synthase I: fabB (HUF19_07775); 3-oxoacyl-[acyl-carrier-protein] synthase II: fabF (HUF19_08540).
2) Acetoacetyl-[acp] <=> (3R)-3-Hydroxybutanoyl-[acyl-carrier protein]. Reaction R04533.
3) (3R)-3-Hydroxybutanoyl-[acyl-carrier protein] <=> But-2-enoyl-[acyl-carrier protein]. (3R)-3-Hydroxybutanoyl-[acyl-carrier protein] <=> But-2-enoyl-[acyl-carrier protein] + H2O (R04428, EC 4.2.1.59). Catalysed by 3-hydroxyacyl-[acyl-carrier protein] dehydratase / trans-2-decenoyl-[acyl-carrier protein] isomerase: fabA (HUF19_13630); 3-hydroxyacyl-[acyl-carrier-protein] dehydratase: fabZ (HUF19_12345).
4) But-2-enoyl-[acyl-carrier protein] <=> Butyryl-[acp]. Reaction R04429 or R04430.
5) Butyryl-[acp] + Malonyl-[acyl-carrier protein] => 3-Oxohexanoyl-[acp]. Butyryl-[acp] + Malonyl-[acyl-carrier protein] <=> 3-Oxohexanoyl-[acp] + CO2 + Acyl-carrier protein (R04952, EC 2.3.1.179, 2.3.1.41). Catalysed by 3-oxoacyl-[acyl-carrier-protein] synthase I: fabB; 3-oxoacyl-[acyl-carrier-protein] synthase II: fabF.
6) 3-Oxohexanoyl-[acp] <=> (3R)-3-Hydroxyhexanoyl-[acyl-carrier protein]. Reaction R04953.
7) (3R)-3-Hydroxyhexanoyl-[acyl-carrier protein] <=> trans-Hex-2-enoyl-[acp]. (3R)-3-Hydroxyhexanoyl-[acyl-carrier protein] <=> trans-Hex-2-enoyl-[acp] + H2O (R04954, EC 4.2.1.59). Catalysed by 3-hydroxyacyl-[acyl-carrier protein] dehydratase / trans-2-decenoyl-[acyl-carrier protein] isomerase: fabA; 3-hydroxyacyl-[acyl-carrier-protein] dehydratase: fabZ.
8) trans-Hex-2-enoyl-[acp] <=> Hexanoyl-[acp]. Reaction R04955 or R04956.
9) Hexanoyl-[acp] + Malonyl-[acyl-carrier protein] => 3-Oxooctanoyl-[acp]. Hexanoyl-[acp] + Malonyl-[acyl-carrier protein] <=> 3-Oxooctanoyl-[acp] + CO2 + Acyl-carrier protein (R04957, EC 2.3.1.179, 2.3.1.41). Catalysed by 3-oxoacyl-[acyl-carrier-protein] synthase I: fabB; 3-oxoacyl-[acyl-carrier-protein] synthase II: fabF.
10) 3-Oxooctanoyl-[acp] <=> (3R)-3-Hydroxyoctanoyl-[acyl-carrier protein]. Reaction R04536.
11) (3R)-3-Hydroxyoctanoyl-[acyl-carrier protein] <=> trans-Oct-2-enoyl-[acp]. (3R)-3-Hydroxyoctanoyl-[acyl-carrier protein] <=> trans-Oct-2-enoyl-[acp] + H2O (R04537, EC 4.2.1.59). Catalysed by 3-hydroxyacyl-[acyl-carrier protein] dehydratase / trans-2-decenoyl-[acyl-carrier protein] isomerase: fabA; 3-hydroxyacyl-[acyl-carrier-protein] dehydratase: fabZ.
12) trans-Oct-2-enoyl-[acp] <=> Octanoyl-[acp]. Reaction R04958 or R04959.
13) Octanoyl-[acp] + Malonyl-[acyl-carrier protein] => 3-Oxodecanoyl-[acp]. Octanoyl-[acp] + Malonyl-[acyl-carrier protein] <=> 3-Oxodecanoyl-[acp] + CO2 + Acyl-carrier protein (R04960, EC 2.3.1.179, 2.3.1.41). Catalysed by 3-oxoacyl-[acyl-carrier-protein] synthase I: fabB; 3-oxoacyl-[acyl-carrier-protein] synthase II: fabF.
14) 3-Oxodecanoyl-[acp] <=> (3R)-3-Hydroxydecanoyl-[acyl-carrier protein]. Reaction R04534.
15) (3R)-3-Hydroxydecanoyl-[acyl-carrier protein] <=> trans-Dec-2-enoyl-[acp]. (3R)-3-Hydroxydecanoyl-[acyl-carrier protein] <=> trans-Dec-2-enoyl-[acp] + H2O (R04535, EC 4.2.1.59). Catalysed by 3-hydroxyacyl-[acyl-carrier protein] dehydratase / trans-2-decenoyl-[acyl-carrier protein] isomerase: fabA; 3-hydroxyacyl-[acyl-carrier-protein] dehydratase: fabZ.
16) trans-Dec-2-enoyl-[acp] <=> Decanoyl-[acp]. Reaction R04961 or R04962.
17) Decanoyl-[acp] + Malonyl-[acyl-carrier protein] => 3-Oxododecanoyl-[acp]. Decanoyl-[acp] + Malonyl-[acyl-carrier protein] <=> 3-Oxododecanoyl-[acp] + CO2 + Acyl-carrier protein (R04963, EC 2.3.1.179, 2.3.1.41). Catalysed by 3-oxoacyl-[acyl-carrier-protein] synthase I: fabB; 3-oxoacyl-[acyl-carrier-protein] synthase II: fabF.
18) 3-Oxododecanoyl-[acp] <=> (3R)-3-Hydroxydodecanoyl-[acyl-carrier protein]. Reaction R04964.
19) (3R)-3-Hydroxydodecanoyl-[acyl-carrier protein] <=> trans-Dodec-2-enoyl-[acp]. (3R)-3-Hydroxydodecanoyl-[acyl-carrier protein] <=> trans-Dodec-2-enoyl-[acp] + H2O (R04965, EC 4.2.1.59). Catalysed by 3-hydroxyacyl-[acyl-carrier protein] dehydratase / trans-2-decenoyl-[acyl-carrier protein] isomerase: fabA; 3-hydroxyacyl-[acyl-carrier-protein] dehydratase: fabZ.
20) trans-Dodec-2-enoyl-[acp] <=> Dodecanoyl-[acyl-carrier protein]. Reaction R04724 or R04725.
21) Dodecanoyl-[acyl-carrier protein] + Malonyl-[acyl-carrier protein] => 3-Oxotetradecanoyl-[acp]. Dodecanoyl-[acyl-carrier protein] + Malonyl-[acyl-carrier protein] <=> 3-Oxotetradecanoyl-[acp] + CO2 + Acyl-carrier protein (R04726, EC 2.3.1.179, 2.3.1.41). Catalysed by 3-oxoacyl-[acyl-carrier-protein] synthase I: fabB; 3-oxoacyl-[acyl-carrier-protein] synthase II: fabF.
22) 3-Oxotetradecanoyl-[acp] <=> (3R)-3-Hydroxytetradecanoyl-[acyl-carrier protein]. Reaction R04566.
23) (3R)-3-Hydroxytetradecanoyl-[acyl-carrier protein] <=> trans-Tetradec-2-enoyl-[acp]. (3R)-3-Hydroxytetradecanoyl-[acyl-carrier protein] <=> trans-Tetradec-2-enoyl-[acp] + H2O (R04568, EC 4.2.1.59). Catalysed by 3-hydroxyacyl-[acyl-carrier protein] dehydratase / trans-2-decenoyl-[acyl-carrier protein] isomerase: fabA; 3-hydroxyacyl-[acyl-carrier-protein] dehydratase: fabZ.
24) trans-Tetradec-2-enoyl-[acp] <=> Tetradecanoyl-[acp]. Reaction R04966 or R04967.
25) Tetradecanoyl-[acp] + Malonyl-[acyl-carrier protein] => 3-Oxohexadecanoyl-[acp]. Tetradecanoyl-[acp] + Malonyl-[acyl-carrier protein] <=> 3-Oxohexadecanoyl-[acp] + CO2 + Acyl-carrier protein (R04968, EC 2.3.1.179, 2.3.1.41). Catalysed by 3-oxoacyl-[acyl-carrier-protein] synthase I: fabB; 3-oxoacyl-[acyl-carrier-protein] synthase II: fabF.
26) 3-Oxohexadecanoyl-[acp] <=> (3R)-3-Hydroxypalmitoyl-[acyl-carrier protein]. Reaction R04543.
27) (3R)-3-Hydroxypalmitoyl-[acyl-carrier protein] <=> trans-Hexadec-2-enoyl-[acp]. (3R)-3-Hydroxypalmitoyl-[acyl-carrier protein] <=> trans-Hexadec-2-enoyl-[acp] + H2O (R04544, EC 4.2.1.59). Catalysed by 3-hydroxyacyl-[acyl-carrier protein] dehydratase / trans-2-decenoyl-[acyl-carrier protein] isomerase: fabA; 3-hydroxyacyl-[acyl-carrier-protein] dehydratase: fabZ.
28) trans-Hexadec-2-enoyl-[acp] <=> Hexadecanoyl-[acp]. Reaction R04969 or R04970.

## Further reactions
- Malonyl-CoA => Malonyl-[acyl-carrier protein]. Malonyl-CoA + Acyl-carrier protein <=> CoA + Malonyl-[acyl-carrier protein] (R01626, EC 2.3.1.39). Catalysed by [acyl-carrier-protein] S-malonyltransferase: fabD (HUF19_08525).
- Hexadecanoic acid => Palmitoyl-CoA. ATP + Hexadecanoic acid + CoA <=> AMP + Palmitoyl-CoA + Diphosphate (R01280, EC 6.2.1.3). Catalysed by long-chain-fatty-acid---CoA ligase: HUF19_08325, HUF19_10140.
- Acyl-[acyl-carrier protein] + Malonyl-[acyl-carrier protein] => 3-Oxoacyl-[acyl-carrier protein]. Acyl-[acyl-carrier protein] + Malonyl-[acyl-carrier protein] <=> 3-Oxoacyl-[acyl-carrier protein] + CO2 + Acyl-carrier protein (R02768, EC 2.3.1.179, 2.3.1.41). Catalysed by 3-oxoacyl-[acyl-carrier-protein] synthase I: fabB; 3-oxoacyl-[acyl-carrier-protein] synthase II: fabF.
- (3R)-3-Hydroxyacyl-[acyl-carrier protein] <=> trans-2,3-Dehydroacyl-[acyl-carrier protein]. (3R)-3-Hydroxyacyl-[acyl-carrier protein] <=> trans-2,3-Dehydroacyl-[acyl-carrier protein] + H2O (R10208, EC 4.2.1.59). Catalysed by 3-hydroxyacyl-[acyl-carrier protein] dehydratase / trans-2-decenoyl-[acyl-carrier protein] isomerase: fabA; 3-hydroxyacyl-[acyl-carrier-protein] dehydratase: fabZ.
- Hexadecanoyl-[acp] + Malonyl-[acyl-carrier protein] => 3-Oxostearoyl-[acp]. Hexadecanoyl-[acp] + Malonyl-[acyl-carrier protein] <=> 3-Oxostearoyl-[acp] + Acyl-carrier protein + CO2 (R07762, EC 2.3.1.179, 2.3.1.41). Catalysed by 3-oxoacyl-[acyl-carrier-protein] synthase I: fabB; 3-oxoacyl-[acyl-carrier-protein] synthase II: fabF.
- (3R)-3-Hydroxyoctadecanoyl-[acyl-carrier protein] <=> (2E)-Octadecenoyl-[acp]. (3R)-3-Hydroxyoctadecanoyl-[acyl-carrier protein] <=> (2E)-Octadecenoyl-[acp] + H2O (R07764, EC 2.3.1.-, 4.2.1.-). Catalysed by 3-hydroxyacyl-[acyl-carrier-protein] dehydratase: fabZ.
- trans-Dec-2-enoyl-[acp] <=> cis-Dec-3-enoyl-[acp] (R07639, EC 5.3.3.14). Catalysed by 3-hydroxyacyl-[acyl-carrier protein] dehydratase / trans-2-decenoyl-[acyl-carrier protein] isomerase: fabA.
- Long-chain fatty acid => Long-chain acyl-CoA. ATP + Long-chain fatty acid + CoA <=> AMP + Diphosphate + Long-chain acyl-CoA (R00390, EC 6.2.1.3). Catalysed by long-chain-fatty-acid---CoA ligase: HUF19_08325, HUF19_10140.

## Modules complete in this genome
- beta-Oxidation, acyl-CoA synthesis (M00086)
- Fatty acid biosynthesis, elongation (M00083)
